Glycine cleavage in Desulfoluna limicola ASN36

Genome GCF_021654575.1 (Thermodesulfobacteriota); 5 of 5 orthologous groups present.

- GcvP1, Glycine cleavage system protein P (pyridoxal-binding), N-terminal domain (COG0403; EC 1.4.4.2): L6434_RS10395 (WP_276574663.1, 443 aa)
  N(6)-[(R)-lipoyl]-L-lysyl-[glycine-cleavage complex H protein] + glycine + H(+) = N(6)-[(R)-S(8)-aminomethyldihydrolipoyl]-L-lysyl-[glycine-cleavage complex H protein] + CO2
- GcvP2, Glycine cleavage system protein P (pyridoxal-binding), C-terminal domain (COG1003; EC 1.4.4.2): L6434_RS10390 (WP_236892829.1, 486 aa)
  N(6)-[(R)-lipoyl]-L-lysyl-[glycine-cleavage complex H protein] + glycine + H(+) = N(6)-[(R)-S(8)-aminomethyldihydrolipoyl]-L-lysyl-[glycine-cleavage complex H protein] + CO2
- GcvT, Glycine cleavage system protein T (aminomethyltransferase) (COG0404; EC 2.1.2.10): L6434_RS10405 (WP_236892832.1, 424 aa), L6434_RS21135 (WP_236890097.1, 882 aa)
  N(6)-[(R)-S(8)-aminomethyldihydrolipoyl]-L-lysyl-[protein] + (6S)-5,6,7,8-tetrahydrofolate = N(6)-[(R)-dihydrolipoyl]-L-lysyl-[protein] + (6R)-5,10-methylene-5,6,7,8-tetrahydrofolate + NH4(+)
- GcvH, Glycine cleavage system protein H (lipoate-binding) (COG0509): L6434_RS06755 (WP_236892081.1, 142 aa), L6434_RS06790 (WP_236892089.1, 147 aa), L6434_RS10400 (WP_236892831.1, 132 aa)
- Lpd, Dihydrolipoyl dehydrogenase (COG1249; EC 1.8.1.4): L6434_RS01840 (WP_236891038.1, 670 aa), L6434_RS10415 (WP_236892834.1, 477 aa), L6434_RS19050 (WP_236889715.1, 667 aa), L6434_RS22480 (WP_236890358.1, 713 aa)
  N(6)-[(R)-dihydrolipoyl]-L-lysyl-[protein] + NAD(+) = N(6)-[(R)-lipoyl]-L-lysyl-[protein] + NADH + H(+)
